# Glycolysis / Gluconeogenesis - Pseudoglutamicibacter albus
KEGG pathway palu00010
Organism: Pseudoglutamicibacter albus (Prokaryotes > Bacteria > Actinomycetota > Pseudoglutamicibacter)
Projected from a reference pathway through KEGG orthologs, so not all of it need apply to this organism.
Only part of this genome's gene assignments is listed here.
Class: Metabolism > Carbohydrate metabolism

[Gluconeogenesis, oxaloacetate => fructose-6P (module M00003, complete in this genome)]
Step 1: Oxaloacetate => Phosphoenolpyruvate. GTP + Oxaloacetate <=> GDP + Phosphoenolpyruvate + CO2 (R00431, EC 4.1.1.32). Catalysed by phosphoenolpyruvate carboxykinase (GTP): CJ193_003615. Alternatively: ITP + Oxaloacetate <=> IDP + Phosphoenolpyruvate + CO2 (R00726, EC 4.1.1.32). Catalysed by phosphoenolpyruvate carboxykinase (GTP): CJ193_003615.
Step 2: Phosphoenolpyruvate <=> 2-Phospho-D-glycerate. 2-Phospho-D-glycerate <=> Phosphoenolpyruvate + H2O (R00658, EC 4.2.1.11). Catalysed by enolase 1/2/3: eno (CJ193_003010).
Step 3: 2-Phospho-D-glycerate <=> 3-Phospho-D-glycerate (R01518, EC 5.4.2.11). Catalysed by 2,3-bisphosphoglycerate-dependent phosphoglycerate mutase: CJ193_003455.
Step 4: 3-Phospho-D-glycerate <=> 3-Phospho-D-glyceroyl phosphate. Reaction R01512.
Step 5: 3-Phospho-D-glyceroyl phosphate <=> D-Glyceraldehyde 3-phosphate. Reaction R01061 or R01063.
Step 6: D-Glyceraldehyde 3-phosphate <=> Glycerone phosphate (R01015, EC 5.3.1.1). Catalysed by triosephosphate isomerase (TIM): tpiA (CJ193_001305).
Step 7: Glycerone phosphate + D-Glyceraldehyde 3-phosphate <=> D-Fructose 1,6-bisphosphate. D-Fructose 1,6-bisphosphate <=> Glycerone phosphate + D-Glyceraldehyde 3-phosphate (R01068, EC 4.1.2.13). Catalysed by fructose-bisphosphate aldolase, class II: fbaA (CJ193_004505).
Step 8: D-Fructose 1,6-bisphosphate => D-Fructose 6-phosphate. D-Fructose 1,6-bisphosphate + H2O <=> D-Fructose 6-phosphate + Orthophosphate (R00762, EC 3.1.3.11). Catalysed by fructose-1,6-bisphosphatase II: glpX (CJ193_002910).

[Pyruvate oxidation, pyruvate => acetyl-CoA (module M00307, complete in this genome)]
Step 1: Pyruvate + Thiamin diphosphate => 2-(alpha-Hydroxyethyl)thiamine diphosphate. Pyruvate + Thiamin diphosphate <=> 2-(alpha-Hydroxyethyl)thiamine diphosphate + CO2 (R00014, EC 1.2.4.1). Catalysed by pyruvate dehydrogenase E1 component: aceE (CJ193_000100).
Step 2: 2-(alpha-Hydroxyethyl)thiamine diphosphate + Enzyme N6-(lipoyl)lysine <=> [Dihydrolipoyllysine-residue acetyltransferase] S-acetyldihydrolipoyllysine + Thiamin diphosphate (R03270, EC 1.2.4.1). Catalysed by pyruvate dehydrogenase E1 component: aceE.
Step 3: [Dihydrolipoyllysine-residue acetyltransferase] S-acetyldihydrolipoyllysine <=> Acetyl-CoA + Enzyme N6-(dihydrolipoyl)lysine. Acetyl-CoA + Enzyme N6-(dihydrolipoyl)lysine <=> CoA + [Dihydrolipoyllysine-residue acetyltransferase] S-acetyldihydrolipoyllysine (R02569, EC 2.3.1.12). Catalysed by pyruvate dehydrogenase E2 component (dihydrolipoyllysine-residue acetyltransferase): sucB (CJ193_008710).
  Alternative to steps 1-3: Pyruvate => Acetyl-CoA. Pyruvate + CoA + NAD+ <=> Acetyl-CoA + CO2 + NADH + H+ (R00209, EC 1.2.1.104). Catalysed by pyruvate dehydrogenase E1 component: aceE; dihydrolipoyl dehydrogenase: lpdA (CJ193_008715); pyruvate dehydrogenase E2 component (dihydrolipoyllysine-residue acetyltransferase): sucB.
Step 4: Enzyme N6-(dihydrolipoyl)lysine <=> Enzyme N6-(lipoyl)lysine. Enzyme N6-(dihydrolipoyl)lysine + NAD+ <=> Enzyme N6-(lipoyl)lysine + NADH + H+ (R07618, EC 1.8.1.4). Catalysed by dihydrolipoyl dehydrogenase: lpdA.

[Glycolysis (Embden-Meyerhof pathway), glucose => pyruvate (module M00001, partly present)]
Step 1: alpha-D-Glucose => alpha-D-Glucose 6-phosphate. Reaction R01786 or R02189 or R09085.
Step 2: alpha-D-Glucose 6-phosphate <=> D-Fructose 6-phosphate (R13199, EC 5.3.1.9). Catalysed by glucose-6-phosphate isomerase: CJ193_001295.
Step 3: D-Fructose 6-phosphate => D-Fructose 1,6-bisphosphate. Reaction R00756 or R05805.
Step 4: D-Fructose 1,6-bisphosphate <=> Glycerone phosphate + D-Glyceraldehyde 3-phosphate. Reaction R01068 (fbaA), as in step 7 of module M00003.
Step 5: Glycerone phosphate <=> D-Glyceraldehyde 3-phosphate. Reaction R01015 (tpiA), as in step 6 of module M00003.
Step 6: D-Glyceraldehyde 3-phosphate <=> 3-Phospho-D-glyceroyl phosphate. Reaction R01061 or R01063.
Step 7: 3-Phospho-D-glyceroyl phosphate <=> 3-Phospho-D-glycerate. Reaction R01512.
Step 8: 3-Phospho-D-glycerate <=> 2-Phospho-D-glycerate. Reaction R01518 (CJ193_003455), as in step 3 of module M00003.
Step 9: 2-Phospho-D-glycerate <=> Phosphoenolpyruvate. Reaction R00658 (eno), as in step 2 of module M00003.
Step 10: Phosphoenolpyruvate => Pyruvate. ATP + Pyruvate <=> ADP + Phosphoenolpyruvate (R00200, EC 2.7.1.40). Catalysed by pyruvate kinase: pyk (CJ193_001540).

[Further reactions]
  alpha-D-Glucose 6-phosphate <=> beta-D-Glucose 6-phosphate (R02739, EC 5.3.1.9). Catalysed by glucose-6-phosphate isomerase: CJ193_001295.
  alpha-D-Glucose 6-phosphate <=> beta-D-Fructose 6-phosphate (R02740, EC 5.3.1.9). Catalysed by glucose-6-phosphate isomerase: CJ193_001295.
  Acetate => Acetyl-CoA. ATP + Acetate + CoA <=> AMP + Diphosphate + Acetyl-CoA (R00235, EC 6.2.1.1). Catalysed by acetyl-CoA synthetase: acs (CJ193_006610).
  Ethanol <=> Acetaldehyde. Ethanol + NADP+ <=> Acetaldehyde + NADPH + H+ (R00746, EC 1.1.1.2). Catalysed by alcohol dehydrogenase (NADP+): CJ193_009075.

[Modules complete in this genome]
  Glycolysis, core module involving three-carbon compounds (M00002)
  Gluconeogenesis, oxaloacetate => fructose-6P (M00003)
  Pyruvate oxidation, pyruvate => acetyl-CoA (M00307)
